L-methionine biosynthesis via de novo pathway in Isoptericola dokdonensis DS-3

Class: Amino-acid biosynthesis. Proteins placed by automatic annotation (unreviewed entries).

Sub-pathway: L-homocysteine from O-succinyl-L-homoserine
Step 1 of 1. Genes: metZ (I598_2052, A0A161I272)
  O-succinyl-L-homoserine + hydrogen sulfide = L-homocysteine + succinate [RHEA:27826]

Sub-pathway: L-homoserine from L-aspartate
Step 1 of 3: aspartate kinase (EC 2.7.2.4). Genes: ask (I598_2925, A0A161HSH4)
  L-aspartate + ATP = 4-phospho-L-aspartate + ADP [RHEA:23776]
Step 2 of 3: aspartate-semialdehyde dehydrogenase (EC 1.2.1.11). Genes: asd (I598_2926, A0A161I0A5)
  L-aspartate 4-semialdehyde + phosphate + NADP(+) = 4-phospho-L-aspartate + NADPH + H(+) [RHEA:24284]
Step 3 of 3: homoserine dehydrogenase (EC 1.1.1.3). Genes: hom (I598_3414, A0A161HT99)
  L-homoserine + NAD(+) = L-aspartate 4-semialdehyde + NADH + H(+) [RHEA:15757]
  L-homoserine + NADP(+) = L-aspartate 4-semialdehyde + NADPH + H(+) [RHEA:15761]

Sub-pathway: L-methionine from L-homocysteine (MetE route)
Step 1 of 1: 5-methyltetrahydropteroyltriglutamate--homocysteine S-methyltransferase (EC 2.1.1.14). Genes: metE (I598_2533, A0A161IF82)
  5-methyltetrahydropteroyltri-L-glutamate + L-homocysteine = tetrahydropteroyltri-L-glutamate + L-methionine [RHEA:21196]

Sub-pathway: L-methionine from L-homocysteine (MetH route)
Step 1 of 1: methionine synthase (EC 2.1.1.13). Genes: metH (I598_0417, A0A161HZ93)
  (6S)-5-methyl-5,6,7,8-tetrahydrofolate + L-homocysteine = (6S)-5,6,7,8-tetrahydrofolate + L-methionine [RHEA:11172]

Sub-pathway: O-acetyl-L-homoserine from L-homoserine
Step 1 of 1: homoserine O-acetyltransferase (EC 2.3.1.31). Genes: metX (I598_3004, A0A168FU87)
  L-homoserine + acetyl-CoA = O-acetyl-L-homoserine + CoA [RHEA:13701]
